Organism: Hyunsoonleella pacifica. Proteins placed by automatic annotation (unreviewed entries).

Sub-pathway: S-adenosyl-L-methionine from L-methionine
Step 1 of 1: methionine adenosyltransferase (EC 2.5.1.6). Genes: metK (EYD46_13415, A0A4Q9FLQ0)
  L-methionine + ATP + H2O = S-adenosyl-L-methionine + phosphate + diphosphate [RHEA:21080]

Pathway: S-adenosyl-L-methionine biosynthesis (amino-acid biosynthesis) in Hyunsoonleella pacifica.
